MapMan bin: Cellular respiration > tricarboxylic acid cycle > succinate dehydrogenase complex > components > iron-sulphur component SDH2
Species: Oryza alta
Database: MapMan bin assignment (PLAZA 5.0)
Identifier: 2.3.6.1.2
Parent bin: Cellular respiration > tricarboxylic acid cycle > succinate dehydrogenase complex > components

Genes assigned to this bin (4):
- GWHGAZTO097506
- GWHGAZTO046491
- GWHGAZTO051066
- GWHGAZTO093390
